A KEGG organism pathway
Organism: Microbulbifer bruguierae (Prokaryotes > Bacteria > other Gammaproteobacteria > Microbulbifer)
The steps and any description are KEGG's general ones. This genome's genes are matched to them by orthology.

Genes
* secY (PVT68_08140): preprotein translocase subunit SecY [K03076]
* secE (PVT68_08315): preprotein translocase subunit SecE [K03073]
* secG (PVT68_16040): preprotein translocase subunit SecG [K03075]
* secD (PVT68_17950): protein translocase subunit SecD [K03072]
* secF (PVT68_17955): protein translocase subunit SecF [K03074]
* yajC (PVT68_01725): preprotein translocase subunit YajC [K03210]
* yidC (PVT68_11365): membrane protein insertase YidC [K03217]
* secA (PVT68_06445): preprotein translocase subunit SecA [K03070; EC 7.4.2.8]
* secB (PVT68_12785): protein-export chaperone SecB [K03071]
* ffh (PVT68_17785): signal recognition particle protein [K03106; EC 3.6.5.4]
* ftsY (PVT68_11985): signal recognition particle-docking protein FtsY [K03110]
* PVT68_01265: ArsA family ATPase [K01551; EC 7.3.2.7, 7.3.-.-]
* tatA (PVT68_12165): twin-arginine translocase TatA/TatE family subunit [K03116]
* tatB (PVT68_12170): Sec-independent protein translocase protein TatB [K03117]
* tatC (PVT68_12175): twin-arginine translocase subunit TatC [K03118]
* lepB (PVT68_00060): signal peptidase I [K03100; EC 3.4.21.89]
* lspA (PVT68_07865): signal peptidase II [K03101; EC 3.4.23.36]

This pathway is Protein export - Microbulbifer bruguierae.
KEGG pathway mbrg03060
Class: Genetic Information Processing > Folding, sorting and degradation
